Regulon: LOC106310395 targets
Species: Brassica oleracea
Database: PlantRegMap
Product: myb-related protein Myb4
Method: promoter motif matches that lie in conserved elements or pass the FunTFBS conservation filter

Targets with a functional binding site (FunTFBS) (115):
LOC106317478, LOC106293270, LOC106342414, LOC106307135, LOC106333152, LOC106325315, LOC106307643, LOC106292264, LOC106337664, LOC106296265, LOC106300449, LOC106308222, LOC106339606, LOC106312301, LOC106317466, LOC106294205, LOC106331840, LOC106315826, LOC106306953, LOC106306913, LOC106321172, LOC106326686, LOC106326014, LOC106302337, LOC106319780,
LOC106321488, LOC106298231, LOC106327388, LOC106334942, LOC106324913, LOC106336325, LOC106294889, LOC106330006, LOC106341747, LOC106300189, LOC106339501, LOC106295042, LOC106311946, LOC106338022, LOC106335937, TRNAE-UUC, LOC106336587, LOC106303231, LOC106294728, LOC106336869, LOC106295375, LOC106339249, LOC106295500, LOC106328598, LOC106341982,
LOC106308200, LOC106323941, LOC106343729, LOC106313567, LOC106319499, LOC106328920, LOC106326961, LOC106312191, LOC106318686, LOC106331137, LOC106295504, LOC106315111, LOC106339034, LOC106306238, LOC106304857, LOC106306722, LOC106339004, LOC106306978, LOC106340599, LOC106338565, LOC106312192, LOC106331994, LOC106295981, LOC106327288, LOC106313125,
LOC106313316, LOC106336023, LOC106341839, LOC106323950, LOC106317061, LOC106341777, LOC106295813, LOC106316195, LOC106301466, LOC106320017, LOC106341949, LOC106312300, LOC106297532, LOC106320465, LOC106302564, LOC106336145, LOC106307570, LOC106301223, LOC106342634, LOC106294438, LOC106312747, LOC106302058, LOC106311605, LOC106327578, LOC106309710,
LOC106302172, LOC106299797, LOC106331847, LOC106338492, LOC106298784, LOC106323647, LOC106316411, LOC106331139, LOC106315300, LOC106293122, LOC106295326, LOC106297837, LOC106312488, LOC106295380, LOC106307258

Targets with a motif in a conserved element (528):
LOC106306136, LOC106337900, LOC106325671, LOC106330222, LOC106316013, LOC106328321, LOC106294485, LOC106294749, LOC106313280, LOC106296914, LOC106306911, LOC106318041, LOC106317301, LOC106312814, LOC106295123, LOC106334536, LOC106328039, LOC106322924, LOC106336357, LOC106324933, LOC106339573, LOC106336297, LOC106343061, LOC106296795, LOC106300440,
LOC106342965, LOC106303648, LOC106334900, LOC106334090, LOC106305485, LOC106306181, LOC106304188, LOC106337354, LOC106328725, LOC106342321, LOC106312146, LOC106326203, LOC106330067, LOC106319923, LOC106313367, LOC106303824, LOC106318617, LOC106294971, LOC106292666, LOC106311170, LOC106312678, LOC106343727, LOC106316393, LOC106311693, LOC106293513,
LOC106316407, LOC106320733, LOC106295967, LOC106306846, LOC106315742, LOC106326342, LOC106310445, LOC106328661, LOC106335699, LOC106336974, LOC106321015, LOC106299931, LOC106319389, LOC106334666, LOC106326820, LOC106316070, LOC106296047, LOC106301584, LOC106318199, LOC106339133, LOC106341835, TRNAF-GAA, LOC106325591, LOC106312902, LOC106339935,
LOC106297490, LOC106324193, LOC106342466, LOC106343389, LOC106320460, LOC106311809, LOC106306623, LOC106313124, LOC106326444, LOC106306191, LOC106318741, LOC106326757, LOC106314070, LOC106333164, LOC106318521, LOC106302290, LOC106329120, LOC106335723, LOC106318155, LOC106306503, LOC106343156, LOC106313526, LOC106324787, LOC106311346, LOC106336092,
LOC106301481, LOC106315035, LOC106307224, LOC106335201, orf101b, LOC106337012, LOC106318589, LOC106296556, LOC106329637, LOC106298152, LOC106342401, LOC106335369, LOC106326579, LOC106343283, LOC106311364, LOC106332689, LOC106336350, LOC106330452, LOC106328320, LOC106317461, nad4, LOC106343324, LOC106340618, LOC106300774, LOC106324888,
LOC106330116, LOC106300400, LOC106328468, LOC106318764, LOC106322764, LOC106312716, LOC106319229, LOC106292806, LOC106312907, LOC106342828, LOC106342322, LOC106319746, LOC106300387, LOC106337081, LOC106297767, LOC106320595, LOC106308077, LOC106303166, LOC106326149, LOC106302356, LOC106302223, LOC106326967, LOC106299403, LOC106342153, LOC106322914,
LOC106331243, LOC106307776, LOC106312502, TRNAV-CAC, LOC106311426, LOC106307798, LOC106297099, LOC106318154, LOC106311390, LOC106327709, LOC106319132, LOC106297968, LOC106304159, LOC106293733, LOC106318513, LOC106335655, LOC106330821, LOC106301038, LOC106311392, LOC106342314, LOC106298590, LOC106308700, LOC106300227, LOC106300750, LOC106316979,
LOC106307865, LOC106344835, LOC106342858, LOC106332208, LOC106304471, LOC106334785, LOC106313440, LOC106321827, LOC106315702, LOC106316346, LOC106296097, LOC106309730, LOC106318846, LOC106314255, LOC106344658, LOC106305593, LOC106306443, LOC106339394, LOC106305040, LOC106293492, LOC106294835, LOC106337237, LOC106337454, LOC106303498, LOC106336682,
LOC106344053, LOC106331920, LOC106328121, LOC106297545, LOC106301527, LOC106334214, LOC106341141, LOC106327495, LOC106325967, LOC106323674, LOC106305844, LOC106315029, LOC106336900, LOC106307445, LOC106300671, LOC106305768, LOC106315626, LOC106319096, LOC106340573, LOC106297077, LOC106311081, LOC106312921, LOC106320798, LOC106318385, LOC106302116,
LOC106341973, LOC106312228, LOC106343536, TRNAC-GCA, LOC106343398, LOC106303920, ccmFN1, LOC106341559, LOC106293277, LOC106337346, LOC106334012, LOC106336301, LOC106299639, LOC106326870, LOC106295713, LOC106343473, LOC106342167, LOC106307985, LOC106318193, LOC106318179, LOC106322886, LOC106328895, LOC106340760, LOC106324606, LOC106312000,
LOC106342937, LOC106310856, LOC106322601, LOC106330305, LOC106339191, LOC106319309, LOC106337657, LOC106316094, LOC106334140, LOC106328058, LOC106330320, LOC106307830, LOC106311455, LOC106315061, LOC106295360, LOC106336351, LOC106325558, LOC106322364, LOC106296384, LOC106327879, LOC106310902, LOC106293852, LOC106305112, LOC106304599, LOC106335282,
LOC106333726, LOC106343979, LOC106331276, LOC106316242, LOC106297766, LOC106309409, LOC106345027, LOC106325097, LOC106318482, LOC106327881, LOC106300736, LOC106317356, LOC106300556, LOC106319945, LOC106306388, LOC106306538, LOC106295678, LOC106334131, LOC106304035, LOC106328484, LOC106305636, LOC106331375, LOC106324462, LOC106344355, LOC106343205,
LOC106297177, LOC106306501, LOC106343732, LOC106326930, LOC106325744, LOC106299844, LOC106330880, LOC106343493, LOC106304284, LOC106297952, LOC106306942, LOC106334206, LOC106332063, LOC106316248, LOC106325906, LOC106333725, LOC106329203, LOC106331271, LOC106318653, LOC106309388, LOC106335822, LOC106316412, LOC106310969, LOC106304805, LOC106335129,
LOC106329484, LOC106302107, LOC106310236, LOC106329662, LOC106303529, LOC106306155, LOC106317902, LOC106331042, LOC106326982, LOC106328216, LOC106327191, LOC106299103, LOC106313738, LOC106301270, LOC106307925, LOC106320391, LOC106312635, LOC106318525, LOC106312966, LOC106326230, LOC106344717, LOC106336562, LOC106292544, LOC106300034, LOC106311804,
LOC106310015, LOC106297305, LOC106327014, LOC106297618, LOC106336830, LOC106318530, LOC106328380, LOC106340338, LOC106327870, LOC106335888, LOC106312660, LOC106295628, LOC106299277, LOC106319054, LOC106316179, LOC106326997, LOC106324552, LOC106299113, LOC106306229, LOC106310663, LOC106295129, LOC106292901, LOC106327068, LOC106341990, LOC106300386,
LOC106327520, LOC106305654, LOC106332457, LOC106318604, LOC106307555, LOC106332974, LOC106303729, LOC106332897, LOC106296440, LOC106327221, LOC106322718, LOC106301596, TRNAL-AAG, LOC106332942, LOC106312801, LOC106328760, LOC106313690, LOC106292925, LOC106318606, LOC106295294, LOC106304337, LOC106292506, LOC106329202, LOC106335641, LOC106319737,
LOC106311784, LOC106313432, LOC106304158, LOC106318208, LOC106344288, LOC106301272, LOC106316753, LOC106303995, LOC106309723, LOC106318526, LOC106311920, LOC106299601, LOC106303607, LOC106312561, LOC106314219, LOC106336724, LOC106306329, LOC106296977, LOC106344232, LOC106298781, LOC106317110, LOC106312248, LOC106308425, LOC106305817, LOC106307325,
LOC106339100, LOC106292504, LOC106309688, LOC106318344, LOC106339841, LOC106343444, LOC106316894, LOC106331374, TRNAN-GUU, LOC106299080, LOC106327858, LOC106341498, LOC106337232, LOC106318599, LOC106307120, LOC106341455, LOC106329779, LOC106318220, LOC106296691, LOC106329371, LOC106322498, LOC106316616, LOC106293810, LOC106325212, LOC106323157,
LOC106296420, LOC106342575, LOC106335885, LOC106339720, rps12, LOC106292779, LOC106319008, LOC106315401, LOC106301212, LOC106320512, LOC106312513, LOC106309369, LOC106324771, LOC106292702, LOC106305205, LOC106339455, LOC106330758, LOC106327872, LOC106315991, LOC106337061, LOC106309599, LOC106311593, LOC106317985, LOC106306931, LOC106326455,
LOC106329953, LOC106314285, LOC106306290, LOC106293346, LOC106307036, TRNAR-UCU, LOC106325370, LOC106329320, LOC106312090, LOC106342398, LOC106326216, LOC106306944, LOC106337393, LOC106332531, LOC106340549, LOC106307545, LOC106337338, LOC106332384, LOC106342010, LOC106336008, LOC106310690, LOC106337377, LOC106334784, LOC106328542, LOC106318096,
LOC106331539, LOC106305723, LOC106293820, LOC106324795, LOC106324228, LOC106321604, LOC106311976, LOC106318882, LOC106319041, LOC106299280, LOC106330828, LOC106312637, LOC106331258, LOC106317202, LOC106335543, LOC106342758, LOC106307928, LOC106341209, LOC106336206, LOC106292401, LOC106342166, LOC106301263, LOC106312081, LOC106336073, LOC106298221,
LOC106309513, LOC106298853, LOC106337484
